Colorectal cancer - Galeopterus variegatus (Sunda flying lemur)
KEGG pathway gvr05210
Organism: Galeopterus variegatus (Sunda flying lemur) (Eukaryotes > Animals > Mammals > Dermoptera)
Derived from the reference map by orthology, which does not show that the pathway is active here.
Class: Human Diseases > Cancer: specific types

Colorectal cancer (CRC) is the second largest cause of cancer-related deaths in Western countries. CRC arises from the colorectal epithelium as a result of the accumulation of genetic alterations in defined oncogenes and tumour suppressor genes (TSG). Two major mechanisms of genomic instability have been identified in sporadic CRC progression. The first, known as chromosomal instability (CIN), results from a series of genetic changes that involve the activation of oncogenes such as K-ras and inactivation of TSG such as p53, DCC/Smad4, and APC. The second, known as microsatellite instability (MSI), results from inactivation of the DNA mismatch repair genes MLH1 and/or MSH2 by hypermethylation of their promoter, and secondary mutation of genes with coding microsatellites, such as transforming growth factor receptor II (TGF-RII) and BAX. Hereditary syndromes have germline mutations in specific genes (mutation in the tumour suppressor gene APC on chromosome 5q in FAP, mutated DNA mismatch repair genes in HNPCC).

[Interactions and regulation (reference wiring, genes placed by orthology)]
  GSK3B has lost its interaction with CTNNB1.
  CTNNB1 activates TCF7 group (TCF7, TCF7L1, TCF7L2, LEF1).
  TCF7 group induces expression of BIRC5, MYC and CCND1.
  KRAS activates PIK3CD group (PIK3CD, PIK3CA, PIK3CB, PIK3R3, PIK3R2, PIK3R1), BRAF/RAF1/ARAF and RALGDS/103581819 [RALGDS].
  PIK3CD group activates AKT3 group (AKT3, AKT1, AKT2, 103605698 [AKT]).
  AKT3 group phosphorylates GSK3B, BAD and CASP9.
  BRAF/RAF1/ARAF phosphorylates MAP2K1/MAP2K2.
  MAP2K1/MAP2K2 phosphorylates MAPK1/MAPK3.
  MAPK1/MAPK3 phosphorylates JUN, FOS and MYC.
  MYC induces expression of CCND1.
  FOS induces expression of CCND1.
  JUN induces expression of CCND1.
  RALGDS/103581819 [RALGDS] activates RALB/103596226 [RALA].
  RALB/103596226 [RALA] activates RAC1 group (RAC1, RAC2, RAC3, RHOA).
  RAC1 group activates MAPK8 group (MAPK8, MAPK9, 103582610 [JNK], 103603521 [JNK]).
  The complex of TGFBR1 + TGFBR2 has lost its interaction with SMAD2/SMAD3.
  SMAD2/SMAD3 binds SMAD4.
  The complex of CASP9 + APPL1 has lost its interaction with CASP3.
  BAX inhibits BCL2.
  EGF activates EGFR/103604776 [EGFR].
  EGFR/103604776 [EGFR] activates GRB2.
  EGFR/103604776 [EGFR] indirectly activates PIK3CD group.
  GRB2 activates SOS2.
  SOS2 activates HRAS/KRAS/NRAS.
  HRAS/KRAS/NRAS activates BRAF/RAF1/ARAF.
  BRAF/RAF1/ARAF activates MAP2K1/MAP2K2 by phosphorylation.
  MAP2K1/MAP2K2 activates MAPK1/MAPK3 by phosphorylation.
  PIK3CD group activates Phosphatidylinositol-3,4,5-trisphosphate.
  Phosphatidylinositol-3,4,5-trisphosphate activates AKT3 group.
  AKT3 group activates MTOR.
  MTOR activates RPS6KB2/RPS6KB1.
  PMAIP1 inhibits BCL2.
  BAD inhibits BCL2.
  BBC3 inhibits BCL2.
  TP53 has lost its interaction with CDKN1A, GADD45G/GADD45A/GADD45B, BAX, BAK1, DDB2 and POLK.
  TGFA activates EGFR/103604776 [EGFR].
  EREG activates EGFR/103604776 [EGFR].
  AREG activates EGFR/103604776 [EGFR].

[Genes]
  PIK3CD (103586572): phosphatidylinositol 4,5-bisphosphate 3-kinase catalytic subunit delta isoform isoform X1 [K00922; EC 2.7.1.153]
  PIK3CA (103586784): phosphatidylinositol 4,5-bisphosphate 3-kinase catalytic subunit alpha isoform [K00922; EC 2.7.1.153]
  PIK3CB (103587883): phosphatidylinositol 4,5-bisphosphate 3-kinase catalytic subunit beta isoform [K00922; EC 2.7.1.153]
  APC (103586841): adenomatous polyposis coli protein isoform X1 [K02085]
  APC2 (103608971): adenomatous polyposis coli protein 2 [K02085]
  CTNNB1 (103600945): catenin beta-1 isoform X1 [K02105]
  AXIN1 (103604797): axin-1 isoform X1 [K02157]
  BAD (103586204): bcl2 antagonist of cell death [K02158]
  BAX (103587762): apoptosis regulator BAX isoform X1 [K02159]
  BCL2 (103606686): apoptosis regulator Bcl-2 [K02161]
  CASP3 (103589530): caspase-3 [K02187; EC 3.4.22.56]
  TCF7 (103592399): transcription factor 7 isoform X1 [K02620]
  PIK3R3 (103585463): LOW QUALITY PROTEIN: phosphatidylinositol 3-kinase regulatory subunit gamma [K02649]
  PIK3R2 (103593683): phosphatidylinositol 3-kinase regulatory subunit beta [K02649]
  PIK3R1 (103608454): phosphatidylinositol 3-kinase regulatory subunit alpha isoform X1 [K02649]
  HRAS (103610513): GTPase HRas isoform X1 [K02833]
  GSK3B (103595392): glycogen synthase kinase-3 beta isoform X1 [K03083; EC 2.7.11.26]
  SOS2 (103589434): son of sevenless homolog 2 isoform X1 [K03099]
  POLK (103598508): DNA polymerase kappa [K03511; EC 2.7.7.7]
  EGF (103588497): pro-epidermal growth factor isoform X1 [K04357]
  EGFR (103595295): epidermal growth factor receptor [K04361; EC 2.7.10.1]
  103604776: epidermal growth factor receptor-like [K04361; EC 2.7.10.1]
  GRB2 (103585172): growth factor receptor-bound protein 2 [K04364]
  BRAF (103596180): serine/threonine-protein kinase B-raf isoform X1 [K04365; EC 2.7.11.1]
  RAF1 (103590618): RAF proto-oncogene serine/threonine-protein kinase [K04366; EC 2.7.11.1]
  MAP2K1 (103596129): dual specificity mitogen-activated protein kinase kinase 1 [K04368; EC 2.7.12.2]
  MAP2K2 (103600170): dual specificity mitogen-activated protein kinase kinase 2 isoform X1 [K04369; EC 2.7.12.2]
  MAPK1 (103592192): mitogen-activated protein kinase 1 [K04371; EC 2.7.11.24]
  MAPK3 (103600324): mitogen-activated protein kinase 3 [K04371; EC 2.7.11.24]
  MYC (103587820): myc proto-oncogene protein [K04377]
  FOS (103605891): proto-oncogene c-Fos [K04379]
  AXIN2 (103597471): axin-2 isoform X1 [K04385]
  TGFBR2 (103591905): TGF-beta receptor type-2 isoform X1 [K04388; EC 2.7.11.30]
  RAC1 (103594082): ras-related C3 botulinum toxin substrate 1 [K04392]
  CASP9 (103590595): caspase-9 [K04399; EC 3.4.22.62]
  GADD45G (103588373): growth arrest and DNA damage-inducible protein GADD45 gamma [K04402]
  GADD45A (103592005): growth arrest and DNA damage-inducible protein GADD45 alpha [K04402]
  GADD45B (103597016): growth arrest and DNA damage-inducible protein GADD45 beta [K04402]
  103582610: mitogen-activated protein kinase 9-like isoform X1 [K04440; EC 2.7.11.24]
  MAPK8 (103585627): mitogen-activated protein kinase 8 [K04440; EC 2.7.11.24]
  103603521: mitogen-activated protein kinase 10 [K04440; EC 2.7.11.24]
  MAPK9 (103606635): mitogen-activated protein kinase 9 isoform X1 [K04440; EC 2.7.11.24]
  JUN (103592390): transcription factor AP-1 [K04448]
  TP53 (103591400): cellular tumor antigen p53 [K04451]
  AKT3 (103590279): RAC-gamma serine/threonine-protein kinase [K04456; EC 2.7.11.1]
  AKT1 (103596384): RAC-alpha serine/threonine-protein kinase [K04456; EC 2.7.11.1]
  AKT2 (103598325): RAC-beta serine/threonine-protein kinase isoform X1 [K04456; EC 2.7.11.1]
  103605698: RAC-gamma serine/threonine-protein kinase-like [K04456; EC 2.7.11.1]
  TCF7L1 (103585949): transcription factor 7-like 1 isoform X1 [K04490]
  TCF7L2 (103589124): transcription factor 7-like 2 isoform X1 [K04491]
  LEF1 (103593743): lymphoid enhancer-binding factor 1 isoform X1 [K04492]
  SMAD2 (103595293): mothers against decapentaplegic homolog 2 [K04500]
  SMAD4 (103600109): mothers against decapentaplegic homolog 4 isoform X1 [K04501]
  CCND1 (103607082): G1/S-specific cyclin-D1 [K04503]
  RHOA (103584948): transforming protein RhoA [K04513]
  TGFBR1 (103587310): TGF-beta receptor type-1 [K04674; EC 2.7.11.30]
  RPS6KB2 (103589982): ribosomal protein S6 kinase beta-2 isoform X1 [K04688; EC 2.7.11.1]
  RPS6KB1 (103595380): ribosomal protein S6 kinase beta-1 isoform X1 [K04688; EC 2.7.11.1]
  CDKN1A (103607313): cyclin-dependent kinase inhibitor 1 [K06625]
  MTOR (103601062): serine/threonine-protein kinase mTOR isoform X1 [K07203; EC 2.7.11.1]
  KRAS (103599501): GTPase KRas [K07827]
  NRAS (103589329): GTPase NRas [K07828]
  103596226: ras-related protein Ral-A-like [K07834]
  RALB (103602525): ras-related protein Ral-B [K07835]
  RAC2 (103606391): ras-related C3 botulinum toxin substrate 2 [K07860]
  RAC3 (103593345): ras-related C3 botulinum toxin substrate 3 [K07861]
  BIRC5 (103595967): baculoviral IAP repeat-containing protein 5 isoform X1 [K08731]
  103581819: ral-GDS-related protein-like [K08732]
  RALGDS (103582164): ral guanine nucleotide dissociation stimulator [K08732]
  APPL1 (103597398): DCC-interacting protein 13-alpha [K08733]
  MLH1 (103605319): DNA mismatch repair protein Mlh1 isoform X1 [K08734]
  MSH2 (103601778): DNA mismatch repair protein Msh2 [K08735]
  MSH3 (103585604): DNA mismatch repair protein Msh3 [K08736]
  MSH6 (103589628): DNA mismatch repair protein Msh6 [K08737]
  103590229: cytochrome c [K08738]
  103610678: cytochrome c [K08738]
  TGFA (103603040): protransforming growth factor alpha isoform X1 [K08774]
  ARAF (103594183): serine/threonine-protein kinase A-Raf [K08845; EC 2.7.11.1]
  AREG (103590266): amphiregulin [K09782]
  EREG (103590268): proepiregulin [K09784]
  PMAIP1 (103607162): phorbol-12-myristate-13-acetate-induced protein 1 [K10131]
  BBC3 (103599629): bcl-2-binding component 3 [K10132]
  DDB2 (103592096): DNA damage-binding protein 2 [K10140]
  103599185: transforming growth factor beta-1 [K13375]
  103599191: transforming growth factor beta-1 [K13375]
  TGFB2 (103604625): transforming growth factor beta-2 isoform X1 [K13376]
  TGFB3 (103585960): transforming growth factor beta-3 [K13377]
  BAK1 (103599851): bcl-2 homologous antagonist/killer [K14021]
  SMAD3 (103590291): mothers against decapentaplegic homolog 3 isoform X1 [K23605]
